UDP-alpha-D-glucuronate biosynthesis in Aspergillus sergii

Class: Nucleotide-sugar biosynthesis. Proteins placed by automatic annotation (unreviewed entries).

Sub-pathway: UDP-alpha-D-glucuronate from UDP-alpha-D-glucose
Step 1 of 1: UDP-glucose 6-dehydrogenase (EC 1.1.1.22). Genes: BDV39DRAFT_179914 (A0A5N6WZS7), BDV39DRAFT_169945 (A0A5N6XCV0), BDV39DRAFT_214832 (A0A5N6XIZ7)
  UDP-alpha-D-glucose + 2 NAD(+) + H2O = UDP-alpha-D-glucuronate + 2 NADH + 3 H(+) [RHEA:23596]

Not placed at a step:
Other members. Genes: BDV39DRAFT_193779 (A0A5N6X052)
